Gluconeogenesis in Flavobacterium pallidum

Class: Carbohydrate biosynthesis. Proteins placed by automatic annotation (unreviewed entries).

Member: glucose-6-phosphate isomerase (EC 5.3.1.9). Genes: pgi (HYN49_03140, A0A2S1SF14)
  alpha-D-glucose 6-phosphate = beta-D-fructose 6-phosphate [RHEA:11816]
Member: triose-phosphate isomerase (EC 5.3.1.1). Genes: tpiA (HYN49_10230, A0A2S1SIK8)
  D-glyceraldehyde 3-phosphate = dihydroxyacetone phosphate [RHEA:18585]
Member: phosphoenolpyruvate carboxykinase (ATP) (EC 4.1.1.49). Genes: pckA (HYN49_02305, A0A2S1SEM2)
  oxaloacetate + ATP = phosphoenolpyruvate + ADP + CO2 [RHEA:18617]
